MapMan bin: Photosynthesis > photophosphorylation > photosystem I > PS-I complex > component PsaO
Species: Oryza sativa Japonica Group
Database: MapMan bin assignment (MapMan store resource 541)
Identifier: 1.1.4.2.15
Parent bin: Photosynthesis > photophosphorylation > photosystem I > PS-I complex

Genes assigned to this bin (1):
- LOC4335799 (photosystem I subunit O)
